Valine, leucine and isoleucine biosynthesis - Clostridium fermenticellae
KEGG pathway cfer00290
Organism: Clostridium fermenticellae (Prokaryotes > Bacteria > Clostridia > Clostridium)
Projected from a reference pathway through KEGG orthologs, so not all of it need apply to this organism.
Class: Metabolism > Amino acid metabolism

[Valine/isoleucine biosynthesis, pyruvate => valine / 2-oxobutanoate => isoleucine (module M00019, complete in this genome)]
(1) Pyruvate => (S)-2-Acetolactate. (S)-2-Acetolactate + CO2 <=> 2 Pyruvate (R00226, EC 2.2.1.6). Catalysed by acetolactate synthase I/II/III large subunit: D4Z93_01680, ilvB (D4Z93_06315), ilvB (D4Z93_07195); acetolactate synthase I/III small subunit: D4Z93_06320.
(2) (S)-2-Acetolactate <=> 3-Hydroxy-3-methyl-2-oxobutanoic acid (R05071, EC 1.1.1.86). Catalysed by ketol-acid reductoisomerase: ilvC (D4Z93_07200).
(3) 3-Hydroxy-3-methyl-2-oxobutanoic acid <=> (R)-2,3-Dihydroxy-3-methylbutanoate. (R)-2,3-Dihydroxy-3-methylbutanoate + NADP+ <=> 3-Hydroxy-3-methyl-2-oxobutanoic acid + NADPH + H+ (R04440, EC 1.1.1.86). Catalysed by ketol-acid reductoisomerase: ilvC.
  Alternative to steps 2-3: (S)-2-Acetolactate => (R)-2,3-Dihydroxy-3-methylbutanoate. (R)-2,3-Dihydroxy-3-methylbutanoate + NADP+ <=> (S)-2-Acetolactate + NADPH + H+ (R04439, EC 1.1.1.86). Catalysed by ketol-acid reductoisomerase: ilvC.
(4) (R)-2,3-Dihydroxy-3-methylbutanoate => 3-Methyl-2-oxobutanoic acid. (R)-2,3-Dihydroxy-3-methylbutanoate <=> 3-Methyl-2-oxobutanoic acid + H2O (R04441, EC 4.2.1.9). Catalysed by dihydroxy-acid dehydratase: ilvD (D4Z93_07190).
(5) 3-Methyl-2-oxobutanoic acid => L-Valine. L-Valine + 2-Oxoglutarate <=> 3-Methyl-2-oxobutanoic acid + L-Glutamate (R01214, EC 2.6.1.42). Catalysed by branched-chain amino acid aminotransferase: D4Z93_09385.
(6) New starting compound: 2-Oxobutanoate => (S)-2-Aceto-2-hydroxybutanoate. Pyruvate + 2-Oxobutanoate <=> (S)-2-Aceto-2-hydroxybutanoate + CO2 (R08648, EC 2.2.1.6). Catalysed by acetolactate synthase I/II/III large subunit: D4Z93_01680, ilvB; acetolactate synthase I/III small subunit: D4Z93_06320.
(7) (S)-2-Aceto-2-hydroxybutanoate <=> (R)-3-Hydroxy-3-methyl-2-oxopentanoate (R05069, EC 1.1.1.86). Catalysed by ketol-acid reductoisomerase: ilvC.
(8) (R)-3-Hydroxy-3-methyl-2-oxopentanoate <=> (R)-2,3-Dihydroxy-3-methylpentanoate. (R)-2,3-Dihydroxy-3-methylpentanoate + NADP+ <=> (R)-3-Hydroxy-3-methyl-2-oxopentanoate + NADPH + H+ (R05068, EC 1.1.1.86). Catalysed by ketol-acid reductoisomerase: ilvC.
(9) (R)-2,3-Dihydroxy-3-methylpentanoate => (S)-3-Methyl-2-oxopentanoic acid. (R)-2,3-Dihydroxy-3-methylpentanoate <=> (S)-3-Methyl-2-oxopentanoic acid + H2O (R05070, EC 4.2.1.9). Catalysed by dihydroxy-acid dehydratase: ilvD.
(10) (S)-3-Methyl-2-oxopentanoic acid => L-Isoleucine. L-Isoleucine + 2-Oxoglutarate <=> (S)-3-Methyl-2-oxopentanoic acid + L-Glutamate (R02199, EC 2.6.1.42). Catalysed by branched-chain amino acid aminotransferase: D4Z93_09385.

[Leucine biosynthesis, 2-oxoisovalerate => 2-oxoisocaproate (module M00432, complete in this genome)]
(1) 3-Methyl-2-oxobutanoic acid + Acetyl-CoA => alpha-Isopropylmalate. alpha-Isopropylmalate + CoA <=> Acetyl-CoA + 3-Methyl-2-oxobutanoic acid + H2O (R01213, EC 2.3.3.13). Catalysed by 2-isopropylmalate synthase: D4Z93_06295.
(2) alpha-Isopropylmalate <=> (2R,3S)-3-Isopropylmalate. alpha-Isopropylmalate <=> 2-Isopropylmaleate + H2O (R03968, EC 4.2.1.33). Catalysed by 3-isopropylmalate/(R)-2-methylmalate dehydratase large subunit: leuC (D4Z93_06300); 3-isopropylmalate/(R)-2-methylmalate dehydratase small subunit: leuD (D4Z93_06305). Then: (2R,3S)-3-Isopropylmalate <=> 2-Isopropylmaleate + H2O (R04001, EC 4.2.1.33). Catalysed by 3-isopropylmalate/(R)-2-methylmalate dehydratase large subunit: leuC; 3-isopropylmalate/(R)-2-methylmalate dehydratase small subunit: leuD.
(3) (2R,3S)-3-Isopropylmalate => 4-Methyl-2-oxopentanoate. (2R,3S)-3-Isopropylmalate + NAD+ <=> (2S)-2-Isopropyl-3-oxosuccinate + NADH + H+ (R04426, EC 1.1.1.85). Catalysed by 3-isopropylmalate dehydrogenase: leuB (D4Z93_06310). Then: 4-Methyl-2-oxopentanoate + CO2 <=> (2S)-2-Isopropyl-3-oxosuccinate (R01652). Non-enzymatic.

[Isoleucine biosynthesis, pyruvate => 2-oxobutanoate (module M00535, partly present)]
(1) Pyruvate => (R)-2-Methylmalate. Reaction R07399. No gene is listed for this step.
(2) (R)-2-Methylmalate => 2-Methylmaleate. (R)-2-Methylmalate <=> 2-Methylmaleate + H2O (R03896, EC 4.2.1.35). Catalysed by 3-isopropylmalate/(R)-2-methylmalate dehydratase large subunit: leuC; 3-isopropylmalate/(R)-2-methylmalate dehydratase small subunit: leuD.
(3) 2-Methylmaleate => D-erythro-3-Methylmalate. 2-Methylmaleate + H2O <=> D-erythro-3-Methylmalate (R03898, EC 4.2.1.35). Catalysed by 3-isopropylmalate/(R)-2-methylmalate dehydratase large subunit: leuC; 3-isopropylmalate/(R)-2-methylmalate dehydratase small subunit: leuD.
(4) D-erythro-3-Methylmalate => 2-Oxobutanoate. 2-Oxobutanoate + CO2 + NADH + H+ <=> D-erythro-3-Methylmalate + NAD+ (R00994, EC 1.1.1.85). Catalysed by 3-isopropylmalate dehydrogenase: leuB.

[Further reactions]
  L-Threonine => 2-Oxobutanoate. L-Threonine <=> 2-Oxobutanoate + Ammonia (R00996, EC 4.3.1.19). Catalysed by threonine dehydratase: D4Z93_03835.
  L-Leucine <=> 4-Methyl-2-oxopentanoate. L-Leucine + 2-Oxoglutarate <=> 4-Methyl-2-oxopentanoate + L-Glutamate (R01090, EC 2.6.1.42). Catalysed by branched-chain amino acid aminotransferase: D4Z93_09385.

[Modules complete in this genome]
  Valine/isoleucine biosynthesis, pyruvate => valine / 2-oxobutanoate => isoleucine (M00019)
  Isoleucine biosynthesis, threonine => 2-oxobutanoate => isoleucine (M00570)
  Leucine biosynthesis, 2-oxoisovalerate => 2-oxoisocaproate (M00432)
